Ligand: AT3G21990
Organism: Arabidopsis thaliana

Receptors in cell-cell communication lists:
- MEE39 (Probable LRR receptor-like serine/threonine-protein kinase MEE39): listed by PlantPhoneDB; from STRING